A KEGG organism pathway
Organism: Streptomyces explomaris (Prokaryotes > Bacteria > Actinomycetota > Streptomyces)
Genes are placed on KEGG's reference pathway by orthology. The organism may not use every step.
Only part of this genome's gene assignments is listed here.

[Reactions]
  dTDP-glucose => dTDP-4-oxo-6-deoxy-D-glucose. dTDP-glucose <=> dTDP-4-oxo-6-deoxy-D-glucose + H2O (R06513, EC 4.2.1.46). Catalysed by dTDP-glucose 4,6-dehydratase: rfbB (SLV14_000474).
  GDP-mannose => GDP-4-dehydro-6-deoxy-D-mannose. GDP-mannose <=> GDP-4-dehydro-6-deoxy-D-mannose + H2O (R00888, EC 4.2.1.47). Catalysed by GDPmannose 4,6-dehydratase: gmd (SLV14_000549).
  D-Mannose 1-phosphate <=> GDP-mannose. GTP + D-Mannose 1-phosphate <=> Diphosphate + GDP-mannose (R00885, EC 2.7.7.13). Catalysed by mannose-1-phosphate guanylyltransferase / phosphomannomutase: SLV14_006863.
  D-Glucose 1-phosphate <=> UDP-glucose. UTP + D-Glucose 1-phosphate <=> Diphosphate + UDP-glucose (R00289, EC 2.7.7.9). Catalysed by UTP--glucose-1-phosphate uridylyltransferase: galU (SLV14_004744).
  N-Acetyl-alpha-D-glucosamine 1-phosphate => UDP-N-acetyl-alpha-D-glucosamine. UTP + N-Acetyl-alpha-D-glucosamine 1-phosphate <=> Diphosphate + UDP-N-acetyl-alpha-D-glucosamine (R00416, EC 2.7.7.23). Catalysed by bifunctional UDP-N-acetylglucosamine pyrophosphorylase / glucosamine-1-phosphate N-acetyltransferase: glmU (SLV14_004827).

Name of this pathway: O-Antigen nucleotide sugar biosynthesis - Streptomyces explomaris
KEGG pathway sexp00541
Class: Metabolism > Glycan biosynthesis and metabolism
